Siroheme biosynthesis in Kocuria rhizophila DC2201

Class: Porphyrin-containing compound metabolism. Proteins placed by automatic annotation (unreviewed entries).

Sub-pathway: sirohydrochlorin from precorrin-2
Step 1 of 1: precorrin-2 dehydrogenase (EC 1.3.1.76). Genes: cysG (KRH_11210, B2GGC8)
  precorrin-2 + NAD(+) = sirohydrochlorin + NADH + 2 H(+) [RHEA:15613]
